EMBL GEMs Williamsia muralis NBRC 105860: Other Amino Acid Metabolism
Organism: Williamsia muralis NBRC 105860
4 reactions and 5 genes.
The model file names no subsystems; reactions are grouped by the subsystem or pathway that their identifiers have in BiGG, VMH, KEGG or MetaCyc, so a group may be only a fragment of its pathway.

reaction | equation | compartment | EC | gene rule | PMID
CHOLD: Choline dehydrogenase | Choline + NAD+ → Betaine aldehyde + H+ + NADH | cytosol | 1.1.1.1 | WP_062795618.1 or WP_062797849.1 or WP_062798919.1 | -
DALAOX: D amino acid oxidase | D-Alanine + H2O + O2 → Hydrogen peroxide + Ammonium + Pyruvate | cytosol | 1.4.3.3 | WP_062794963.1 | -
GTMLT: G glutamyltransferase | L-Alanine + Reduced glutathione → Cys-Gly + 5 L Glutamyl L alanine | cytosol | 2.3.2.2 | WP_062794700.1 | -
NH4OHDs: NH4OH dissociation | H+ + Ammonium hydroxide ⇌ H2O + Ammonium | cytosol | - | - | -